Proteasome - Ceratosolen solmsi marchali (fig wasp)
KEGG pathway csol03050
Organism: Ceratosolen solmsi marchali (fig wasp) (Eukaryotes > Animals > Insects > Hymenoptera)
Derived from the reference map by orthology, which does not show that the pathway is active here.
Class: Genetic Information Processing > Folding, sorting and degradation

The proteasome is a protein-destroying apparatus involved in many essential cellular functions, such as regulation of cell cycle, cell differentiation, signal transduction pathways, antigen processing for appropriate immune responses, stress signaling, inflammatory responses, and apoptosis. It is capable of degrading a variety of cellular proteins in a rapid and timely fashion and most substrate proteins are modified by ubiquitin before their degradation by the proteasome. The proteasome is a large protein complex consisting of a proteolytic core called the 20S particle and ancillary factors that regulate its activity in various ways. The most common form is the 26S proteasome containing one 20S core particle and two 19S regulatory particles that enable the proteasome to degrade ubiquitinated proteins by an ATP-dependent mechanism. Another form is the immunoproteasome containing two 11S regulatory particles, PA28 alpha and PA28 beta, which are induced by interferon gamma under the conditions of intensified immune response. Other regulatory particles include PA28 gamma and PA200. Although PA28 gamma also belongs to a family of activators of the 20S proteasome, it is localized within the nucleus and forms a homoheptamer. PA28 gamma has been implicated in the regulation of cell cycle progression and apoptosis. PA200 has been identified as a large nuclear protein that stimulates proteasomal hydrolysis of peptides.

Genes:
- Rpn3 (105359902): probable 26S proteasome non-ATPase regulatory subunit 3 [K03033]
- 105362771: 26S proteasome non-ATPase regulatory subunit 9 [K06693]
- Rpn5 (105361293): 26S proteasome non-ATPase regulatory subunit 12 [K03035]
- Rpn6 (105361940): 26S proteasome non-ATPase regulatory subunit 11 [K03036]
- Rpn7 (105365663): 26S proteasome non-ATPase regulatory subunit 6 [K03037]
- Rpn8 (105367588): 26S proteasome non-ATPase regulatory subunit 7 [K03038]
- Rpn9 (105360523): 26S proteasome non-ATPase regulatory subunit 13 [K03039]
- Rpn11 (105364214): 26S proteasome non-ATPase regulatory subunit 14 [K03030]
- Rpn12 (105360290): 26S proteasome non-ATPase regulatory subunit 8 isoform X1 [K03031]
- Sem1 (105368146): 26S proteasome complex subunit DSS1 [K10881]
- Rpn10 (105362199): 26S proteasome non-ATPase regulatory subunit 4 isoform X1 [K03029]
- Rpn1 (105364518): 26S proteasome non-ATPase regulatory subunit 2 [K03028]
- Rpn2 (105366795): 26S proteasome non-ATPase regulatory subunit 1 [K03032]
- Rpn13 (105368167): proteasomal ubiquitin receptor ADRM1-B [K06691]
- Rpt1 (105363958): 26S protease regulatory subunit 7 [K03061]
- Rpt2 (105367358): 26S protease regulatory subunit 4 [K03062]
- Rpt6 (105361899): 26S protease regulatory subunit 8 [K03066]
- Rpt4 (105364143): 26S protease regulatory subunit 10B [K03064]
- Rpt5 (105368660): 26S protease regulatory subunit 6A-B [K03065]
- Rpt3 (105363450): 26S protease regulatory subunit 6B [K03063]
- REG (105364578): LOW QUALITY PROTEIN: proteasome activator complex subunit 3 [K06698]
- 105364363: proteasome activator complex subunit 4A-like [K06699]
- 105359298: proteasome subunit alpha type-6-like [K02730; EC 3.4.25.1]
- Prosalpha2 (105361567): proteasome subunit alpha type-2 [K02726; EC 3.4.25.1]
- Prosalpha3 (105366753): proteasome subunit alpha type-4 isoform X1 [K02728; EC 3.4.25.1]
- Prosalpha4 (105368534): proteasome subunit alpha type-7-1 [K02731; EC 3.4.25.1]
- Prosalpha5 (105362924): proteasome subunit alpha type-5 [K02729; EC 3.4.25.1]
- Prosalpha6 (105362597): proteasome subunit alpha type-1 [K02725; EC 3.4.25.1]
- Prosalpha7 (105366813): proteasome subunit alpha type-3 [K02727; EC 3.4.25.1]
- Prosbeta1 (105360246): proteasome subunit beta type-6 [K02738; EC 3.4.25.1]
- Prosbeta2 (105368289): proteasome subunit beta type-7 [K02739; EC 3.4.25.1]
- Prosbeta3 (105366835): proteasome subunit beta type-3 isoform X1 [K02735; EC 3.4.25.1]
- 105361539: proteasome subunit beta type-2-like [K02734; EC 3.4.25.1]
- Prosbeta5 (105365825): proteasome subunit beta type-5 [K02737; EC 3.4.25.1]
- Prosbeta6 (105360154): proteasome subunit beta type-1 [K02732; EC 3.4.25.1]
- Prosbeta7 (105364343): proteasome subunit beta type-4 [K02736; EC 3.4.25.1]
- PI31 (105368241): proteasome inhibitor PI31 subunit [K06700]
- Pomp (105364593): proteasome maturation protein [K11599]
